AGORA2 Citrobacter amalonaticus YG8, a genome-scale metabolic model of Citrobacter amalonaticus YG8: subsystems with one or two reactions

1. 3-Hydroxypropionyl-CoA hydro-lyase
   3-hydroxypropanoyl-CoA(4-) ⇌ H2O + acryloyl-CoA(4-)  (cytosol)
   Genes: Citrobacter_amalonaticus_YG8__.RAST.CDS.4693 or Citrobacter_amalonaticus_YG8__.RAST.CDS.4175
Subsystem: Carbon fixation pathways in prokaryotes

1. 4-Nitrophenyl phosphate phosphohydrolase, EC 3.1.3.1, 3.1.3.2, 3.1.3.41
   4-nitrophenyl phosphate(2-) + H2O → H+ + phosphate + 4-Hydroxynitrobenzene, p-Nitrophenol  (cytosol)
   Genes: Citrobacter_amalonaticus_YG8__.RAST.CDS.3571
2. Acylamide aminohydrolase, EC 3.5.1.4
   Benzamide + H2O → benzoate + Ammonium  (cytosol)
   Genes: Citrobacter_amalonaticus_YG8__.RAST.CDS.2877 or Citrobacter_amalonaticus_YG8__.RAST.CDS.3827
Subsystem: Aminobenzoate degradation

1. Aminobutyraldehyde Dehydrogenase, EC 1.2.1.-, 1.2.1.19, 1.2.1.3
   4-Aminobutanal + H2O + NAD+ → 4-Aminobutanoate + 2 H+ + NADH  (cytosol)
   Genes: Citrobacter_amalonaticus_YG8__.RAST.CDS.614
2. Aspartate 1-Decarboxylase, EC 4.1.1.11, 4.1.1.15
   L-aspartate + H+ → beta-alanine + CO2  (cytosol)
   Genes: Citrobacter_amalonaticus_YG8__.RAST.CDS.3296
Subsystem: Beta-alanine metabolism

1. Benzamide diffusion extracellular to periplasm
   Benzamide [extracellular space] ⇌ Benzamide [periplasm]
Subsystem: Transport, extracellular

1. isochorismatase, EC 3.3.2.1
   H2O + Isochorismate → 2,3-Dihydro-2,3-dihydroxybenzoate + Pyruvate  (cytosol)
   Genes: Citrobacter_amalonaticus_YG8__.RAST.CDS.3798 or Citrobacter_amalonaticus_YG8__.RAST.CDS.3562
2. 2,3-dihydro-2,3-dihydroxybenzoate dehydrogenase, EC 1.3.1.28
   2,3-Dihydro-2,3-dihydroxybenzoate + NAD+ ⇌ 2,3-Dihydroxybenzoate + H+ + NADH  (cytosol)
   Genes: Citrobacter_amalonaticus_YG8__.RAST.CDS.3799
Subsystem: Biosynthesis of siderophore group nonribosomal peptides

1. Glucose-1-Phosphate Thymidylyltransferase, EC 2.7.7.24
   dTTP + D-Glucose 1-phosphate + H+ → dTDP-glucose(2-) + Diphosphate  (cytosol)
   Genes: Citrobacter_amalonaticus_YG8__.RAST.CDS.4227
2. DTDPglucose 4, 6-Dehydratase, EC 4.2.1.46
   dTDP-glucose(2-) → dTDP-4-dehydro-6-deoxy-alpha-D-glucose(2-) + H2O  (cytosol)
   Genes: Citrobacter_amalonaticus_YG8__.RAST.CDS.4228
Subsystem: Nucleotide sugar metabolism

1. glutamyl-tRNA reductase, EC 1.2.1.70
   L-Glutamyl-tRNA(Glu) + H+ + NADPH → L-Glutamate 1-semialdehyde + NADP+ + tRNA (Glu)  (cytosol)
   Genes: Citrobacter_amalonaticus_YG8__.RAST.CDS.817
2. Glutamyl-tRNA synthetase, EC 6.1.1.17
   ATP + L-glutamate + tRNA (Glu) → AMP + L-Glutamyl-tRNA(Glu) + Diphosphate  (cytosol)
   Genes: Citrobacter_amalonaticus_YG8__.RAST.CDS.4803
Subsystem: tRNA Charging

1. Carboxylic Acid Dissociation, EC 4.2.1.1
   CO2 + H2O ⇌ H+ + Bicarbonate  (cytosol)
   Genes: Citrobacter_amalonaticus_YG8__.RAST.CDS.4775 or Citrobacter_amalonaticus_YG8__.RAST.CDS.1287 or Citrobacter_amalonaticus_YG8__.RAST.CDS.3301
Subsystem: Miscellaneous

1. H+/K+ Gastric/Non-Gastric P-ATPase And ABC ATPase, periplasmatic, EC 3.6.3.10, 3.6.3.12
   ATP [cytosol] + H2O [cytosol] + potassium [periplasm] → ADP [cytosol] + H+ [periplasm] + potassium [cytosol] + phosphate [cytosol]
2. NAD(P) transhydrogenase, periplasmatic, EC 1.6.1.1
   2 H+ [periplasm] + NADH [cytosol] + NADP+ [cytosol] → 2 H+ [cytosol] + NAD+ [cytosol] + NADPH [cytosol]
Subsystem: Drug metabolism

1. Isopentenyl-Diphosphate D-Isomerase, EC 5.3.3.2
   Isopentenyl diphosphate ⇌ Dimethylallyl diphosphate  (cytosol)
   Genes: Citrobacter_amalonaticus_YG8__.RAST.CDS.2625
Subsystem: Squalene and cholesterol synthesis

1. Inorganic Diphosphatase, EC 3.6.1.1
   H2O + Diphosphate → H+ + 2 phosphate  (cytosol)
   Genes: Citrobacter_amalonaticus_YG8__.RAST.CDS.648 or (Citrobacter_amalonaticus_YG8__.RAST.CDS.2401 or Citrobacter_amalonaticus_YG8__.RAST.CDS.26)
Subsystem: Oxidative phosphorylation

1. RE1944, EC 2.3.1.65
   ATP + Lipoate ⇌ lipoyl-AMP(1-) + Diphosphate  (cytosol)
   Genes: Citrobacter_amalonaticus_YG8__.RAST.CDS.2593 or Citrobacter_amalonaticus_YG8__.RAST.CDS.2592
Subsystem: Lipoate metabolism

1. Selenophosphate Synthase, EC 2.7.9.3
   ATP + H2O + Selenide → AMP + phosphate + Selenophosphate  (cytosol)
   Genes: Citrobacter_amalonaticus_YG8__.RAST.CDS.297
Subsystem: Selenoamino acid metabolism

1. Acetyl-CoA:acetoacetyl-CoA transferase, alpha subunit (EC 2.8.3.8), EC 2.8.3.-
   Naphthyl-2-methyl-succinic acid + Succinyl-CoA ⇌ Naphthyl-2-methyl-succinyl-CoA + Succinate  (cytosol)
   Genes: (Citrobacter_amalonaticus_YG8__.RAST.CDS.4565 or Citrobacter_amalonaticus_YG8__.RAST.CDS.227) and (Citrobacter_amalonaticus_YG8__.RAST.CDS.4564 or Citrobacter_amalonaticus_YG8__.RAST.CDS.227)
Subsystem: Naphthalene degradation